# Nutrient uptake > sulfur assimilation > sulfate assimilation > adenosine phosphosulfate kinase (APK)

Organism: Solanum lycopersicum
Source: MapMan bin assignment (MapMan store resource 539)

Genes assigned to this bin (3):
- LOC101267663 (adenylyl-sulfate kinase 3)
- LOC101247286 (adenylyl-sulfate kinase 3)
- LOC101262973 (adenylyl-sulfate kinase 3)

Identifier: 25.2.1.2
Parent bin: Nutrient uptake > sulfur assimilation > sulfate assimilation
